# Enzyme classification > EC_1 oxidoreductases > EC_1.13 oxidoreductase acting on single donor with incorporation of molecular oxygen (oxygenase)

Organism: Zostera marina
Source: MapMan bin assignment (PLAZA 5.0)

Genes assigned to this bin (5):
- Zosma03g05730
- Zosma03g05550
- Zosma03g05740
- Zosma03g26190
- Zosma01g05390

Identifier: 50.1.12
Parent bin: Enzyme classification > EC_1 oxidoreductases
